MapMan bin: Protein modification > glycosylation > C-linked glycosylation > C-glucosyltransferase (CGT)
Species: Zoysia japonica ssp. nagirizaki
Database: MapMan bin assignment (PLAZA 5.0)
Identifier: 18.1.3.1
Parent bin: Protein modification > glycosylation > C-linked glycosylation

Genes assigned to this bin (7):
Zjn_sc00161.1.g00430.1.am.mk Zjn_sc00093.1.g01520.1.sm.mk Zjn_sc00643.1.g00010.1.am.mk Zjn_sc00161.1.g00400.1.sm.mk Zjn_sc09718.1.g00010.1.am.mk Zjn_sc00161.1.g00420.1.sm.mk Zjn_sc00161.1.g00410.1.sm.mk
